# beta-Lactam resistance - Shewanella aestuarii
KEGG pathway saes01501
Organism: Shewanella aestuarii (Prokaryotes > Bacteria > other Gammaproteobacteria > Shewanella)
Derived from the reference map by orthology, which does not show that the pathway is active here.
Class: Human Diseases > Drug resistance: antimicrobial

## Interactions and regulation (reference wiring, genes placed by orthology)
- Key: -> activation, -| inhibition, => induced expression, =| repressed expression, --- binding, -+- dissociation, ..> indirect effect, -/- lost interaction, ... state change.
- bla -| beta-Lactam antibiotics
- beta-Lactam antibiotics -| HBH39_01460 [mrcA]; mrdA; HBH39_16295 [ftsI]; the complex of HBH39_08175 [acrB] group (HBH39_08175 [acrB], HBH39_08190 [acrB], HBH39_11470 [acrB], HBH39_16880 [acrB]) + HBH39_08170 [acrA] group (HBH39_08170 [acrA], HBH39_08195 [acrA], HBH39_11465 [acrA], HBH39_16875 [acrA]) + tolC/HBH39_01805 [tolC]/HBH39_14150 [oprM]
- beta-Lactam antibiotics -> HBH39_03770 [ampG] (indirect effect)
- HBH39_03770 [ampG] -> nagZ (indirect effect)

## Genes
- HBH39_03770: AmpG family muropeptide MFS transporter [K08218]
- nagZ (HBH39_09790): beta-N-acetylhexosaminidase [K01207; EC 3.2.1.52]
- bla (HBH39_11625): class [K17836; EC 3.5.2.6]
- bla (HBH39_11685): class [K17836; EC 3.5.2.6]
- HBH39_08170: efflux RND transporter periplasmic adaptor subunit [K03585]
- HBH39_08195: efflux RND transporter periplasmic adaptor subunit [K03585]
- HBH39_11465: efflux RND transporter periplasmic adaptor subunit [K03585]
- HBH39_16875: efflux RND transporter periplasmic adaptor subunit [K03585]
- HBH39_08175: efflux RND transporter permease subunit [K18138]
- HBH39_08190: efflux RND transporter permease subunit [K18138]
- HBH39_11470: efflux RND transporter permease subunit [K18138]
- HBH39_16880: efflux RND transporter permease subunit [K18138]
- HBH39_14150: TolC family protein [K18139]
- HBH39_01805: TolC family protein [K12340]
- tolC (HBH39_02880): outer membrane channel protein TolC [K12340]
- HBH39_01460: PBP1A family penicillin-binding protein [K05366; EC 2.4.99.28, 3.4.16.4]
- mrdA (HBH39_14040): penicillin-binding protein 2 [K05515; EC 3.4.16.4]
- HBH39_16295: peptidoglycan glycosyltransferase FtsI [K03587; EC 3.4.16.4]
- bla (HBH39_13470): subclass B1 metallo-beta-lactamase [K17837; EC 3.5.2.6]
